L-serine biosynthesis in Rathayibacter caricis DSM 15933

Class: Amino-acid biosynthesis. Proteins placed by automatic annotation (unreviewed entries).

Sub-pathway: L-serine from 3-phospho-D-glycerate
Step 1 of 3: phosphoglycerate dehydrogenase (EC 1.1.1.95); 2-oxoglutarate reductase (EC 1.1.1.399). Genes: C1I63_16595 (A0A2T4UXQ6)
  (2R)-3-phosphoglycerate + NAD(+) = 3-phosphooxypyruvate + NADH + H(+) [RHEA:12641]
  (R)-2-hydroxyglutarate + NAD(+) = 2-oxoglutarate + NADH + H(+) [RHEA:49612]
Step 2 of 3: phosphoserine transaminase (EC 2.6.1.52). Genes: C1I63_10245 (A0A2T4UUK7)
  O-phospho-L-serine + 2-oxoglutarate = 3-phosphooxypyruvate + L-glutamate [RHEA:14329]
  4-(phosphooxy)-L-threonine + 2-oxoglutarate = (R)-3-hydroxy-2-oxo-4-phosphooxybutanoate + L-glutamate [RHEA:16573]
Step 3 of 3: phosphoserine phosphatase (EC 3.1.3.3). Genes: serB (C1I63_14465, A0A2T4UWM1)
  O-phospho-D-serine + H2O = D-serine + phosphate [RHEA:24873]
  O-phospho-L-serine + H2O = L-serine + phosphate [RHEA:21208]
